# Sulfur metabolism - Corynebacterium hindlerae
KEGG pathway chin00920
Organism: Corynebacterium hindlerae (Prokaryotes > Bacteria > Actinomycetota > Corynebacterium)
Projected from a reference pathway through KEGG orthologs, so not all of it need apply to this organism.
Class: Metabolism > Energy metabolism

Sulfur is an essential element for life and the metabolism of organic sulfur compounds plays an important role in the global sulfur cycle. Sulfur occurs in various oxidation states ranging from +6 in sulfate to -2 in sulfide (H2S). Sulfate reduction can occur in both an energy consuming assimilatory pathway and an energy producing dissimilatory pathway. The assimilatory pathway, which is found in a wide range of organisms, produces reduced sulfur compounds for the biosynthesis of S-containing amino acids and does not lead to direct excretion of sulfide. In the dissimilatory pathway, which is restricted to obligatory anaerobic bacterial and archaeal lineages, sulfate (or sulfur) is the terminal electron acceptor of the respiratory chain producing large quantities of inorganic sulfide. Both pathways start from the activation of sulfate by reaction with ATP to form adenylyl sulfate (APS). In the assimilatory pathway APS is converted to 3'-phosphoadenylyl sulfate (PAPS) and then reduced to sulfite, and sulfite is further reduced to sulfide by the assimilatory sulfite reductase. In the dissimilatory pathway APS is directly reduced to sulfite, and sulfite is further reduced to sulfide by the dissimilatory sulfite reductase. The capacity for oxidation of sulfur is quite widespread among bacteria and archaea, comprising phototrophs and chemolithoautotrophs. The SOX (sulfur-oxidation) system is a well-known sulfur oxidation pathway and is found in both photosynthetic and non-photosynthetic sulfur-oxidizing bacteria. Green sulfur bacteria and purple sulfur bacteria carry out anoxygenic photosynthesis with reduced sulfur compounds such as sulfide and elemental sulfur, as well as thiosulfate (in some species with the SOX system), as the electron donor for photoautotrophic growth. In some chemolithoautotrophic sulfur oxidizers (such as Thiobacillus denitrificans), it has been suggested that dissimilatory sulfur reduction enzymes operate in the reverse direction, forming a sulfur oxidation pathway from sulfite to APS and then to sulfate.

Cysteine biosynthesis, serine => cysteine (module M00021, complete in this genome):
Step 1: L-Serine => O-Acetyl-L-serine. L-Serine + Acetyl-CoA <=> O-Acetyl-L-serine + CoA (R00586, EC 2.3.1.30). Catalysed by serine O-acetyltransferase: cysE (J5O04_11725).
Step 2: O-Acetyl-L-serine + Hydrogen sulfide => L-Cysteine. O-Acetyl-L-serine + Hydrogen sulfide <=> L-Cysteine + Acetate (R00897, EC 2.5.1.47). Catalysed by cysteine synthase: cysK (J5O04_11720).

Further reactions:
- 3'-Phosphoadenylyl sulfate => Adenylyl sulfate. 3'-Phosphoadenylyl sulfate + H2O <=> Adenylyl sulfate + Orthophosphate (R00508, EC 3.1.3.7). Catalysed by 3'(2'), 5'-bisphosphate nucleotidase: J5O04_05240; bifunctional oligoribonuclease and PAP phosphatase NrnA: J5O04_07005.
- Thiosulfate => Sulfite. Thiosulfate + Cyanide ion <=> Sulfite + Thiocyanate (R01931, EC 2.8.1.1). Catalysed by thiosulfate/3-mercaptopyruvate sulfurtransferase: J5O04_00040, J5O04_04280.
- L-Homoserine => O-Succinyl-L-homoserine. Succinyl-CoA + L-Homoserine <=> CoA + O-Succinyl-L-homoserine (R01777, EC 2.3.1.46). Catalysed by homoserine O-acetyltransferase/O-succinyltransferase: J5O04_04065.
- Alkanesulfonate => Sulfite. Alkanesulfonate + Reduced FMN + Oxygen <=> Aldehyde + FMN + Sulfite + H2O (R07210, EC 1.14.14.5). Catalysed by FMN reductase: J5O04_07585.
- Methanesulfonic acid => Sulfite. Methanesulfonic acid + Reduced FMN + Oxygen <=> FMN + Sulfite + H2O + Formaldehyde (R10206, EC 1.14.14.34, 1.14.14.5). Catalysed by FMN reductase: J5O04_07585.

Modules complete in this genome:
- Cysteine biosynthesis, serine => cysteine (M00021)
